AGORA2 Flavobacterium cheniae CGMCC 16844: Alanine and aspartate metabolism
Organism: Flavobacterium cheniae CGMCC 16844
6 reactions and 7 genes.

1. Alanine dehydrogenase (EC 1.4.1.1) (ALAD_R)
   L-alanine + Water + Nicotinamide adenine dinucleotide <=> proton + Nicotinamide adenine dinucleotide - reduced + Ammonium + Pyruvate  (cytosol)
   Genes: Flavobacterium_cheniae_CGMCC_16844__.RAST.CDS.1148

2. Alanine Racemase (ALAR), EC 5.1.1.1
   L-alanine <=> D-alanine  (cytosol)
   Genes: Flavobacterium_cheniae_CGMCC_16844__.RAST.CDS.2389

3. D-alanine--D-alanine ligase (EC 6.3.2.4) (ALAALA)
   2 D-alanine + ATP => ADP + D-Alanyl-D-alanine + proton + hydrogenphosphate  (cytosol)

4. Asparagine Synthase (Glutamine-Hydrolysing) (ASNS1), EC 6.3.5.4
   L-aspartate + ATP + L-glutamine + Water => AMP + L-asparagine + L-glutamate + proton + Diphosphate  (cytosol)
   Genes: Flavobacterium_cheniae_CGMCC_16844__.RAST.CDS.426

5. Aspartate Transaminase (ASPTA), EC 2.6.1.1
   2-Oxoglutarate + L-aspartate <=> L-glutamate + Oxaloacetate  (cytosol)
   Genes: Flavobacterium_cheniae_CGMCC_16844__.RAST.CDS.1805 or Flavobacterium_cheniae_CGMCC_16844__.RAST.CDS.771 or Flavobacterium_cheniae_CGMCC_16844__.RAST.CDS.2033

6. L-aspartase (ASPT), EC 4.3.1.1
   L-aspartate => Fumarate + Ammonium  (cytosol)
   Genes: Flavobacterium_cheniae_CGMCC_16844__.RAST.CDS.1337